Organism: Bergeyella zoohelcum ATCC 43767. Proteins placed by automatic annotation (unreviewed entries).

Sub-pathway: adenosylcobalamin from cob(II)yrinate a,c-diamide
Step 2 of 7: corrinoid adenosyltransferase (EC 2.5.1.17). Genes: HMPREF9699_01171 (K1M3E2)
  2 cob(II)yrinate a,c diamide + reduced [electron-transfer flavoprotein] + 2 ATP = 2 adenosylcob(III)yrinate a,c-diamide + 2 triphosphate + oxidized [electron-transfer flavoprotein] + 3 H(+) [RHEA:11528]
  2 cob(II)alamin + reduced [electron-transfer flavoprotein] + 2 ATP = 2 adenosylcob(III)alamin + 2 triphosphate + oxidized [electron-transfer flavoprotein] + 3 H(+) [RHEA:28671]

Pathway: adenosylcobalamin biosynthesis (cofactor biosynthesis) in Bergeyella zoohelcum ATCC 43767.
